Vesicle trafficking > Golgi-ER retrograde trafficking > Coat protein I (COPI) coatomer machinery > coat protein complex > subunit epsilon
Triticum turgidum, MapMan bin assignment (PLAZA 5.0)

Identifier: 22.2.1.1.3
Parent bin: Vesicle trafficking > Golgi-ER retrograde trafficking > Coat protein I (COPI) coatomer machinery > coat protein complex

Genes assigned to this bin (2):
- TRITD2Av1G247900
- TRITD2Bv1G209920
